Fatty acid biosynthesis - Halorhodospira halophila
KEGG pathway hha00061
Organism: Halorhodospira halophila (Prokaryotes > Bacteria > other Gammaproteobacteria > Halorhodospira)
Genes are placed on KEGG's reference pathway by orthology. The organism may not use every step.
Class: Metabolism > Lipid metabolism

[Fatty acid biosynthesis, elongation (module M00083, complete in this genome)]
1. Acetyl-[acyl-carrier protein] + Malonyl-[acyl-carrier protein] => Acetoacetyl-[acp]. Acetyl-[acyl-carrier protein] + Malonyl-[acyl-carrier protein] <=> Acetoacetyl-[acp] + CO2 + Acyl-carrier protein (R04355, EC 2.3.1.179, 2.3.1.41). Catalysed by 3-oxoacyl-[acyl-carrier-protein] synthase I: Hhal_0018; 3-oxoacyl-[acyl-carrier-protein] synthase II: Hhal_0003.
2. Acetoacetyl-[acp] <=> (3R)-3-Hydroxybutanoyl-[acyl-carrier protein]. (3R)-3-Hydroxybutanoyl-[acyl-carrier protein] + NADP+ <=> Acetoacetyl-[acp] + NADPH + H+ (R04533, EC 1.1.1.100). Catalysed by 3-oxoacyl-[acyl-carrier protein] reductase: Hhal_1233.
3. (3R)-3-Hydroxybutanoyl-[acyl-carrier protein] <=> But-2-enoyl-[acyl-carrier protein]. (3R)-3-Hydroxybutanoyl-[acyl-carrier protein] <=> But-2-enoyl-[acyl-carrier protein] + H2O (R04428, EC 4.2.1.59). Catalysed by 3-hydroxyacyl-[acyl-carrier protein] dehydratase / trans-2-decenoyl-[acyl-carrier protein] isomerase: Hhal_0017; 3-hydroxyacyl-[acyl-carrier-protein] dehydratase: Hhal_1457.
4. But-2-enoyl-[acyl-carrier protein] <=> Butyryl-[acp]. Butyryl-[acp] + NAD+ <=> But-2-enoyl-[acyl-carrier protein] + NADH + H+ (R04429, EC 1.3.1.9). Catalysed by enoyl-[acyl-carrier protein] reductase I: Hhal_0598. Alternatively: Butyryl-[acp] + NADP+ <=> But-2-enoyl-[acyl-carrier protein] + NADPH + H+ (R04430, EC 1.3.1.10). Catalysed by enoyl-[acyl-carrier protein] reductase I: Hhal_0598.
5. Butyryl-[acp] + Malonyl-[acyl-carrier protein] => 3-Oxohexanoyl-[acp]. Butyryl-[acp] + Malonyl-[acyl-carrier protein] <=> 3-Oxohexanoyl-[acp] + CO2 + Acyl-carrier protein (R04952, EC 2.3.1.179, 2.3.1.41). Catalysed by 3-oxoacyl-[acyl-carrier-protein] synthase I: Hhal_0018; 3-oxoacyl-[acyl-carrier-protein] synthase II: Hhal_0003.
6. 3-Oxohexanoyl-[acp] <=> (3R)-3-Hydroxyhexanoyl-[acyl-carrier protein]. (3R)-3-Hydroxyhexanoyl-[acyl-carrier protein] + NADP+ <=> 3-Oxohexanoyl-[acp] + NADPH + H+ (R04953, EC 1.1.1.100). Catalysed by 3-oxoacyl-[acyl-carrier protein] reductase: Hhal_1233.
7. (3R)-3-Hydroxyhexanoyl-[acyl-carrier protein] <=> trans-Hex-2-enoyl-[acp]. (3R)-3-Hydroxyhexanoyl-[acyl-carrier protein] <=> trans-Hex-2-enoyl-[acp] + H2O (R04954, EC 4.2.1.59). Catalysed by 3-hydroxyacyl-[acyl-carrier protein] dehydratase / trans-2-decenoyl-[acyl-carrier protein] isomerase: Hhal_0017; 3-hydroxyacyl-[acyl-carrier-protein] dehydratase: Hhal_1457.
8. trans-Hex-2-enoyl-[acp] <=> Hexanoyl-[acp]. Hexanoyl-[acp] + NAD+ <=> trans-Hex-2-enoyl-[acp] + NADH + H+ (R04955, EC 1.3.1.9). Catalysed by enoyl-[acyl-carrier protein] reductase I: Hhal_0598. Alternatively: Hexanoyl-[acp] + NADP+ <=> trans-Hex-2-enoyl-[acp] + NADPH + H+ (R04956, EC 1.3.1.10). Catalysed by enoyl-[acyl-carrier protein] reductase I: Hhal_0598.
9. Hexanoyl-[acp] + Malonyl-[acyl-carrier protein] => 3-Oxooctanoyl-[acp]. Hexanoyl-[acp] + Malonyl-[acyl-carrier protein] <=> 3-Oxooctanoyl-[acp] + CO2 + Acyl-carrier protein (R04957, EC 2.3.1.179, 2.3.1.41). Catalysed by 3-oxoacyl-[acyl-carrier-protein] synthase I: Hhal_0018; 3-oxoacyl-[acyl-carrier-protein] synthase II: Hhal_0003.
10. 3-Oxooctanoyl-[acp] <=> (3R)-3-Hydroxyoctanoyl-[acyl-carrier protein]. (3R)-3-Hydroxyoctanoyl-[acyl-carrier protein] + NADP+ <=> 3-Oxooctanoyl-[acp] + NADPH + H+ (R04536, EC 1.1.1.100). Catalysed by 3-oxoacyl-[acyl-carrier protein] reductase: Hhal_1233.
11. (3R)-3-Hydroxyoctanoyl-[acyl-carrier protein] <=> trans-Oct-2-enoyl-[acp]. (3R)-3-Hydroxyoctanoyl-[acyl-carrier protein] <=> trans-Oct-2-enoyl-[acp] + H2O (R04537, EC 4.2.1.59). Catalysed by 3-hydroxyacyl-[acyl-carrier protein] dehydratase / trans-2-decenoyl-[acyl-carrier protein] isomerase: Hhal_0017; 3-hydroxyacyl-[acyl-carrier-protein] dehydratase: Hhal_1457.
12. trans-Oct-2-enoyl-[acp] <=> Octanoyl-[acp]. Octanoyl-[acp] + NAD+ <=> trans-Oct-2-enoyl-[acp] + NADH + H+ (R04958, EC 1.3.1.9). Catalysed by enoyl-[acyl-carrier protein] reductase I: Hhal_0598. Alternatively: Octanoyl-[acp] + NADP+ <=> trans-Oct-2-enoyl-[acp] + NADPH + H+ (R04959, EC 1.3.1.10). Catalysed by enoyl-[acyl-carrier protein] reductase I: Hhal_0598.
13. Octanoyl-[acp] + Malonyl-[acyl-carrier protein] => 3-Oxodecanoyl-[acp]. Octanoyl-[acp] + Malonyl-[acyl-carrier protein] <=> 3-Oxodecanoyl-[acp] + CO2 + Acyl-carrier protein (R04960, EC 2.3.1.179, 2.3.1.41). Catalysed by 3-oxoacyl-[acyl-carrier-protein] synthase I: Hhal_0018; 3-oxoacyl-[acyl-carrier-protein] synthase II: Hhal_0003.
14. 3-Oxodecanoyl-[acp] <=> (3R)-3-Hydroxydecanoyl-[acyl-carrier protein]. (3R)-3-Hydroxydecanoyl-[acyl-carrier protein] + NADP+ <=> 3-Oxodecanoyl-[acp] + NADPH (R04534, EC 1.1.1.100). Catalysed by 3-oxoacyl-[acyl-carrier protein] reductase: Hhal_1233.
15. (3R)-3-Hydroxydecanoyl-[acyl-carrier protein] <=> trans-Dec-2-enoyl-[acp]. (3R)-3-Hydroxydecanoyl-[acyl-carrier protein] <=> trans-Dec-2-enoyl-[acp] + H2O (R04535, EC 4.2.1.59). Catalysed by 3-hydroxyacyl-[acyl-carrier protein] dehydratase / trans-2-decenoyl-[acyl-carrier protein] isomerase: Hhal_0017; 3-hydroxyacyl-[acyl-carrier-protein] dehydratase: Hhal_1457.
16. trans-Dec-2-enoyl-[acp] <=> Decanoyl-[acp]. Decanoyl-[acp] + NAD+ <=> trans-Dec-2-enoyl-[acp] + NADH + H+ (R04961, EC 1.3.1.9). Catalysed by enoyl-[acyl-carrier protein] reductase I: Hhal_0598. Alternatively: Decanoyl-[acp] + NADP+ <=> trans-Dec-2-enoyl-[acp] + NADPH + H+ (R04962, EC 1.3.1.10). Catalysed by enoyl-[acyl-carrier protein] reductase I: Hhal_0598.
17. Decanoyl-[acp] + Malonyl-[acyl-carrier protein] => 3-Oxododecanoyl-[acp]. Decanoyl-[acp] + Malonyl-[acyl-carrier protein] <=> 3-Oxododecanoyl-[acp] + CO2 + Acyl-carrier protein (R04963, EC 2.3.1.179, 2.3.1.41). Catalysed by 3-oxoacyl-[acyl-carrier-protein] synthase I: Hhal_0018; 3-oxoacyl-[acyl-carrier-protein] synthase II: Hhal_0003.
18. 3-Oxododecanoyl-[acp] <=> (3R)-3-Hydroxydodecanoyl-[acyl-carrier protein]. (3R)-3-Hydroxydodecanoyl-[acyl-carrier protein] + NADP+ <=> 3-Oxododecanoyl-[acp] + NADPH + H+ (R04964, EC 1.1.1.100). Catalysed by 3-oxoacyl-[acyl-carrier protein] reductase: Hhal_1233.
19. (3R)-3-Hydroxydodecanoyl-[acyl-carrier protein] <=> trans-Dodec-2-enoyl-[acp]. (3R)-3-Hydroxydodecanoyl-[acyl-carrier protein] <=> trans-Dodec-2-enoyl-[acp] + H2O (R04965, EC 4.2.1.59). Catalysed by 3-hydroxyacyl-[acyl-carrier protein] dehydratase / trans-2-decenoyl-[acyl-carrier protein] isomerase: Hhal_0017; 3-hydroxyacyl-[acyl-carrier-protein] dehydratase: Hhal_1457.
20. trans-Dodec-2-enoyl-[acp] <=> Dodecanoyl-[acyl-carrier protein]. Dodecanoyl-[acyl-carrier protein] + NAD+ <=> trans-Dodec-2-enoyl-[acp] + NADH + H+ (R04724, EC 1.3.1.9). Catalysed by enoyl-[acyl-carrier protein] reductase I: Hhal_0598. Alternatively: Dodecanoyl-[acyl-carrier protein] + NADP+ <=> trans-Dodec-2-enoyl-[acp] + NADPH + H+ (R04725, EC 1.3.1.10). Catalysed by enoyl-[acyl-carrier protein] reductase I: Hhal_0598.
21. Dodecanoyl-[acyl-carrier protein] + Malonyl-[acyl-carrier protein] => 3-Oxotetradecanoyl-[acp]. Dodecanoyl-[acyl-carrier protein] + Malonyl-[acyl-carrier protein] <=> 3-Oxotetradecanoyl-[acp] + CO2 + Acyl-carrier protein (R04726, EC 2.3.1.179, 2.3.1.41). Catalysed by 3-oxoacyl-[acyl-carrier-protein] synthase I: Hhal_0018; 3-oxoacyl-[acyl-carrier-protein] synthase II: Hhal_0003.
22. 3-Oxotetradecanoyl-[acp] <=> (3R)-3-Hydroxytetradecanoyl-[acyl-carrier protein]. (3R)-3-Hydroxytetradecanoyl-[acyl-carrier protein] + NADP+ <=> 3-Oxotetradecanoyl-[acp] + NADPH + H+ (R04566, EC 1.1.1.100). Catalysed by 3-oxoacyl-[acyl-carrier protein] reductase: Hhal_1233.
23. (3R)-3-Hydroxytetradecanoyl-[acyl-carrier protein] <=> trans-Tetradec-2-enoyl-[acp]. (3R)-3-Hydroxytetradecanoyl-[acyl-carrier protein] <=> trans-Tetradec-2-enoyl-[acp] + H2O (R04568, EC 4.2.1.59). Catalysed by 3-hydroxyacyl-[acyl-carrier protein] dehydratase / trans-2-decenoyl-[acyl-carrier protein] isomerase: Hhal_0017; 3-hydroxyacyl-[acyl-carrier-protein] dehydratase: Hhal_1457.
24. trans-Tetradec-2-enoyl-[acp] <=> Tetradecanoyl-[acp]. Tetradecanoyl-[acp] + NAD+ <=> trans-Tetradec-2-enoyl-[acp] + NADH + H+ (R04966, EC 1.3.1.9). Catalysed by enoyl-[acyl-carrier protein] reductase I: Hhal_0598. Alternatively: Tetradecanoyl-[acp] + NADP+ <=> trans-Tetradec-2-enoyl-[acp] + NADPH + H+ (R04967, EC 1.3.1.10). Catalysed by enoyl-[acyl-carrier protein] reductase I: Hhal_0598.
25. Tetradecanoyl-[acp] + Malonyl-[acyl-carrier protein] => 3-Oxohexadecanoyl-[acp]. Tetradecanoyl-[acp] + Malonyl-[acyl-carrier protein] <=> 3-Oxohexadecanoyl-[acp] + CO2 + Acyl-carrier protein (R04968, EC 2.3.1.179, 2.3.1.41). Catalysed by 3-oxoacyl-[acyl-carrier-protein] synthase I: Hhal_0018; 3-oxoacyl-[acyl-carrier-protein] synthase II: Hhal_0003.
26. 3-Oxohexadecanoyl-[acp] <=> (3R)-3-Hydroxypalmitoyl-[acyl-carrier protein]. (3R)-3-Hydroxypalmitoyl-[acyl-carrier protein] + NADP+ <=> 3-Oxohexadecanoyl-[acp] + NADPH + H+ (R04543, EC 1.1.1.100). Catalysed by 3-oxoacyl-[acyl-carrier protein] reductase: Hhal_1233.
27. (3R)-3-Hydroxypalmitoyl-[acyl-carrier protein] <=> trans-Hexadec-2-enoyl-[acp]. (3R)-3-Hydroxypalmitoyl-[acyl-carrier protein] <=> trans-Hexadec-2-enoyl-[acp] + H2O (R04544, EC 4.2.1.59). Catalysed by 3-hydroxyacyl-[acyl-carrier protein] dehydratase / trans-2-decenoyl-[acyl-carrier protein] isomerase: Hhal_0017; 3-hydroxyacyl-[acyl-carrier-protein] dehydratase: Hhal_1457.
28. trans-Hexadec-2-enoyl-[acp] <=> Hexadecanoyl-[acp]. Hexadecanoyl-[acp] + NAD+ <=> trans-Hexadec-2-enoyl-[acp] + NADH + H+ (R04969, EC 1.3.1.9). Catalysed by enoyl-[acyl-carrier protein] reductase I: Hhal_0598. Alternatively: Hexadecanoyl-[acp] + NADP+ <=> trans-Hexadec-2-enoyl-[acp] + NADPH + H+ (R04970, EC 1.3.1.10). Catalysed by enoyl-[acyl-carrier protein] reductase I: Hhal_0598.

[Fatty acid biosynthesis, initiation (module M00082, complete in this genome)]
1. Acetyl-CoA <=> Malonyl-CoA. ATP + Acetyl-CoA + HCO3- <=> ADP + Orthophosphate + Malonyl-CoA (R00742, EC 6.4.1.2). Catalysed by acetyl-CoA carboxylase, biotin carboxylase subunit: Hhal_2335; acetyl-CoA carboxylase carboxyl transferase subunit alpha: Hhal_1443; acetyl-CoA carboxylase carboxyl transferase subunit beta: Hhal_1802; acetyl-CoA carboxylase biotin carboxyl carrier protein: Hhal_2336.
2. Malonyl-CoA => Malonyl-[acyl-carrier protein]. Malonyl-CoA + Acyl-carrier protein <=> CoA + Malonyl-[acyl-carrier protein] (R01626, EC 2.3.1.39). Catalysed by [acyl-carrier-protein] S-malonyltransferase: Hhal_1234.
3. From the substrate of step 1: Acetyl-CoA => Acetyl-[acyl-carrier protein]. Reaction R01624. No gene is listed for this step.
4. Acetyl-[acyl-carrier protein] + Malonyl-[acyl-carrier protein] => Acetoacetyl-[acp]. Reaction R04355 (Hhal_0018, Hhal_0003), as in step 1 of module M00083.
- Alternative to steps 3-4: Acetyl-CoA + Malonyl-[acyl-carrier protein] => Acetoacetyl-[acp]. Acetyl-CoA + Malonyl-[acyl-carrier protein] <=> Acetoacetyl-[acp] + CoA + CO2 (R10707, EC 2.3.1.180). Catalysed by 3-oxoacyl-[acyl-carrier-protein] synthase III: Hhal_1235.

[Further reactions]
- Hexadecanoic acid => Palmitoyl-CoA. ATP + Hexadecanoic acid + CoA <=> AMP + Palmitoyl-CoA + Diphosphate (R01280, EC 6.2.1.3). Catalysed by long-chain-fatty-acid---CoA ligase: Hhal_2209, Hhal_0052.
- Acyl-[acyl-carrier protein] + Malonyl-[acyl-carrier protein] => 3-Oxoacyl-[acyl-carrier protein]. Acyl-[acyl-carrier protein] + Malonyl-[acyl-carrier protein] <=> 3-Oxoacyl-[acyl-carrier protein] + CO2 + Acyl-carrier protein (R02768, EC 2.3.1.179, 2.3.1.41). Catalysed by 3-oxoacyl-[acyl-carrier-protein] synthase I: Hhal_0018; 3-oxoacyl-[acyl-carrier-protein] synthase II: Hhal_0003.
- 3-Oxoacyl-[acyl-carrier protein] <=> (3R)-3-Hydroxyacyl-[acyl-carrier protein]. (3R)-3-Hydroxyacyl-[acyl-carrier protein] + NADP+ <=> 3-Oxoacyl-[acyl-carrier protein] + NADPH + H+ (R02767, EC 1.1.1.100). Catalysed by 3-oxoacyl-[acyl-carrier protein] reductase: Hhal_1233.
- (3R)-3-Hydroxyacyl-[acyl-carrier protein] <=> trans-2,3-Dehydroacyl-[acyl-carrier protein]. (3R)-3-Hydroxyacyl-[acyl-carrier protein] <=> trans-2,3-Dehydroacyl-[acyl-carrier protein] + H2O (R10208, EC 4.2.1.59). Catalysed by 3-hydroxyacyl-[acyl-carrier protein] dehydratase / trans-2-decenoyl-[acyl-carrier protein] isomerase: Hhal_0017; 3-hydroxyacyl-[acyl-carrier-protein] dehydratase: Hhal_1457.
- trans-2,3-Dehydroacyl-[acyl-carrier protein] <=> Acyl-[acyl-carrier protein]. Acyl-[acyl-carrier protein] + NAD+ <=> trans-2,3-Dehydroacyl-[acyl-carrier protein] + NADH + H+ (R01403, EC 1.3.1.9). Catalysed by enoyl-[acyl-carrier protein] reductase I: Hhal_0598.
- trans-2,3-Dehydroacyl-[acyl-carrier protein] <=> Acyl-[acyl-carrier protein]. Acyl-[acyl-carrier protein] + NADP+ <=> trans-2,3-Dehydroacyl-[acyl-carrier protein] + NADPH + H+ (R01404, EC 1.3.1.10). Catalysed by enoyl-[acyl-carrier protein] reductase I: Hhal_0598.
- Hexadecanoyl-[acp] + Malonyl-[acyl-carrier protein] => 3-Oxostearoyl-[acp]. Hexadecanoyl-[acp] + Malonyl-[acyl-carrier protein] <=> 3-Oxostearoyl-[acp] + Acyl-carrier protein + CO2 (R07762, EC 2.3.1.179, 2.3.1.41). Catalysed by 3-oxoacyl-[acyl-carrier-protein] synthase I: Hhal_0018; 3-oxoacyl-[acyl-carrier-protein] synthase II: Hhal_0003.
- 3-Oxostearoyl-[acp] <=> (3R)-3-Hydroxyoctadecanoyl-[acyl-carrier protein]. 3-Oxostearoyl-[acp] + NADPH + H+ <=> (3R)-3-Hydroxyoctadecanoyl-[acyl-carrier protein] + NADP+ (R07763, EC 1.1.1.100). Catalysed by 3-oxoacyl-[acyl-carrier protein] reductase: Hhal_1233.
- (3R)-3-Hydroxyoctadecanoyl-[acyl-carrier protein] <=> (2E)-Octadecenoyl-[acp]. (3R)-3-Hydroxyoctadecanoyl-[acyl-carrier protein] <=> (2E)-Octadecenoyl-[acp] + H2O (R07764, EC 2.3.1.-, 4.2.1.-). Catalysed by 3-hydroxyacyl-[acyl-carrier-protein] dehydratase: Hhal_1457.
- (2E)-Octadecenoyl-[acp] <=> Octadecanoyl-[acyl-carrier protein]. (2E)-Octadecenoyl-[acp] + NADH + H+ <=> Octadecanoyl-[acyl-carrier protein] + NAD+ (R07765, EC 1.3.1.9). Catalysed by enoyl-[acyl-carrier protein] reductase I: Hhal_0598.
- trans-Dec-2-enoyl-[acp] <=> cis-Dec-3-enoyl-[acp] (R07639, EC 5.3.3.14). Catalysed by 3-hydroxyacyl-[acyl-carrier protein] dehydratase / trans-2-decenoyl-[acyl-carrier protein] isomerase: Hhal_0017.
- Long-chain fatty acid => Long-chain acyl-CoA. ATP + Long-chain fatty acid + CoA <=> AMP + Diphosphate + Long-chain acyl-CoA (R00390, EC 6.2.1.3). Catalysed by long-chain-fatty-acid---CoA ligase: Hhal_2209, Hhal_0052.

[Other genes on the map]
- Hhal_1232: acyl carrier protein [K02078]
- Hhal_1572: conserved hypothetical protein [K02078]

[Modules complete in this genome]
- beta-Oxidation, acyl-CoA synthesis (M00086)
- Fatty acid biosynthesis, initiation (M00082)
- Fatty acid biosynthesis, elongation (M00083)
